DNA replication in Candidatus Nitrospira nitrosa

Class: Genetic information processing. Proteins placed by automatic annotation (unreviewed entries).

Member: ribonucleoside-diphosphate reductase (EC 1.17.4.1). Genes: nrdZ (COMA1_40305, A0A0S4LMB3)
  a 2'-deoxyribonucleoside 5'-diphosphate + [thioredoxin]-disulfide + H2O = a ribonucleoside 5'-diphosphate + [thioredoxin]-dithiol [RHEA:23252]
